Organism: Tarenaya hassleriana
Source: MapMan bin assignment (PLAZA 5.0)

Genes assigned to this bin (2):
- THA.LOC104807395
- THA.LOC104819682

MapMan bin: External stimuli response > pathogen > pattern-triggered immunity (PTI) network > fungal elicitor response > chitin receptor protein kinase (CEBiP)
Identifier: 26.9.1.2.2
Parent bin: External stimuli response > pathogen > pattern-triggered immunity (PTI) network > fungal elicitor response
